Pathway: Lipopolysaccharide biosynthesis - Chloracidobacterium validum
KEGG pathway cvl00540
Organism: Chloracidobacterium validum (Prokaryotes > Bacteria > Acidobacteriota > Chloracidobacterium)
Genes are placed on KEGG's reference pathway by orthology. The organism may not use every step.
Class: Metabolism > Glycan biosynthesis and metabolism

Lipopolysaccharide (LPS) is the major component of the outer membrane of Gram-negative bacteria consisting of three domains: a hydrophobic anchor called lipid A, a non-repeating core oligosaccharide (OS) and a repetitive glycan polymer called O-antigen or O-polysaccharide (O-PS). The enzymes for the biosynthesis of lipid A are well conserved among Gram-negative bacterial species. The core OS connecting lipid A with O-antigen is divided into inner and outer parts. Five core types, K-12 and R1-R4, are identified in Escherichia coli, with the common inner part composed of Kdo (ketodeoxyoctulosonic acid) and Hep (heptose) residues and the outer part made of various sugar residues. O-antigen is the most variable part used for serotyping of pathogenic Escherichia coli, where about 170 types are known. All three domains are involved in toxicity, pathogenicity, antimicrobial resistance and other activities.

KDO2-lipid A biosynthesis, Raetz pathway, LpxL-LpxM type (module M00060, partly present)
Step 1: UDP-N-acetyl-alpha-D-glucosamine => UDP-3-O-(3-hydroxytetradecanoyl)-N-acetylglucosamine. (3R)-3-Hydroxytetradecanoyl-[acyl-carrier protein] + UDP-N-acetyl-alpha-D-glucosamine <=> Acyl-carrier protein + UDP-3-O-(3-hydroxytetradecanoyl)-N-acetylglucosamine (R04567, EC 2.3.1.129). Catalysed by UDP-N-acetylglucosamine acyltransferase: lpxA (J8C06_04795).
Step 2: UDP-3-O-(3-hydroxytetradecanoyl)-N-acetylglucosamine => UDP-3-O-(3-hydroxytetradecanoyl)-D-glucosamine. UDP-3-O-(3-hydroxytetradecanoyl)-N-acetylglucosamine + H2O <=> UDP-3-O-(3-hydroxytetradecanoyl)-D-glucosamine + Acetate (R04587, EC 3.5.1.108). Catalysed by UDP-3-O-[3-hydroxymyristoyl] N-acetylglucosamine deacetylase: J8C06_02190.
Step 3: UDP-3-O-(3-hydroxytetradecanoyl)-D-glucosamine => UDP-2,3-bis(3-hydroxytetradecanoyl)glucosamine. UDP-3-O-(3-hydroxytetradecanoyl)-D-glucosamine + (3R)-3-Hydroxytetradecanoyl-[acyl-carrier protein] <=> UDP-2,3-bis(3-hydroxytetradecanoyl)glucosamine + Acyl-carrier protein (R04550, EC 2.3.1.191). Catalysed by UDP-3-O-[3-hydroxymyristoyl] glucosamine N-acyltransferase: lpxD (J8C06_04865), lpxD (J8C06_10310).
Step 4: UDP-2,3-bis(3-hydroxytetradecanoyl)glucosamine => Lipid X. UDP-2,3-bis(3-hydroxytetradecanoyl)glucosamine + H2O <=> UMP + Lipid X (R04549, EC 3.6.1.54). Catalysed by UDP-2,3-diacylglucosamine hydrolase: lpxI (J8C06_00565).
Step 5: UDP-2,3-bis(3-hydroxytetradecanoyl)glucosamine + Lipid X => Lipid A disaccharide. UDP-2,3-bis(3-hydroxytetradecanoyl)glucosamine + Lipid X <=> UDP + Lipid A disaccharide (R04606, EC 2.4.1.182). Catalysed by lipid-A-disaccharide synthase: lpxB (J8C06_03515).
Step 6: Lipid A disaccharide => 2,3,2'3'-Tetrakis(3-hydroxytetradecanoyl)-D-glucosaminyl-1,6-beta-D-glucosamine 1,4'-bisphosphate. ATP + Lipid A disaccharide <=> ADP + 2,3,2'3'-Tetrakis(3-hydroxytetradecanoyl)-D-glucosaminyl-1,6-beta-D-glucosamine 1,4'-bisphosphate (R04657, EC 2.7.1.130). Catalysed by tetraacyldisaccharide 4'-kinase: lpxK (J8C06_10465).
Step 7: 2,3,2'3'-Tetrakis(3-hydroxytetradecanoyl)-D-glucosaminyl-1,6-beta-D-glucosamine 1,4'-bisphosphate => 3-Deoxy-D-manno-octulosonyl-lipid IV(A). 2,3,2'3'-Tetrakis(3-hydroxytetradecanoyl)-D-glucosaminyl-1,6-beta-D-glucosamine 1,4'-bisphosphate + CMP-3-deoxy-D-manno-octulosonate <=> 3-Deoxy-D-manno-octulosonyl-lipid IV(A) + CMP (R04658, EC 2.4.99.12). Catalysed by 3-deoxy-D-manno-octulosonic-acid transferase: J8C06_05000.
Step 8: 3-Deoxy-D-manno-octulosonyl-lipid IV(A) => KDO2-lipid IVA. 3-Deoxy-D-manno-octulosonyl-lipid IV(A) + CMP-3-deoxy-D-manno-octulosonate <=> KDO2-lipid IVA + CMP (R05074, EC 2.4.99.13). Catalysed by 3-deoxy-D-manno-octulosonic-acid transferase: J8C06_05000.
Step 9: KDO2-lipid IVA => Lauroyl-KDO2-lipid IV(A). Dodecanoyl-[acyl-carrier protein] + KDO2-lipid IVA <=> Lauroyl-KDO2-lipid IV(A) + Acyl-carrier protein (R05146, EC 2.3.1.241). Catalysed by Kdo2-lipid IVA lauroyltransferase/acyltransferase: J8C06_05390.
Step 10: Lauroyl-KDO2-lipid IV(A) => KDO2-lipid A. Reaction R05075. No gene is listed for this step.

Further reactions
* Octadecanoyl-[acyl-carrier protein] + H. pylori KDO2-lipid IVA <=> Stearoyl-KDO2-lipid IVA + Acyl-carrier protein (R12193, EC 2.3.1.-). Catalysed by Kdo2-lipid IVA lauroyltransferase/acyltransferase: J8C06_05390.
* 3-Deoxy-D-manno-octulosonyl-lipid IV(A) + CMP-3-deoxy-D-manno-octulosonate <=> Di[3-deoxy-D-manno-octulosonyl]-lipid IV(A) + CMP (R06285, EC 2.4.99.13). Catalysed by 3-deoxy-D-manno-octulosonic-acid transferase: J8C06_05000.

Other genes on the map
* waaC (J8C06_05685): lipopolysaccharide heptosyltransferase I [K02841; EC 2.4.99.23]
* waaF (J8C06_14350): lipopolysaccharide heptosyltransferase II [K02843; EC 2.4.99.24]
